Glutathione biosynthesis in Qipengyuania soli

Class: Sulfur metabolism. Proteins placed by automatic annotation (unreviewed entries).

Sub-pathway: glutathione from L-cysteine and L-glutamate
Step 2 of 2: glutathione synthase (EC 6.3.2.3). Genes: gshB (IRL76_05500, A0A7S8F674)
  gamma-L-glutamyl-L-cysteine + glycine + ATP = glutathione + ADP + phosphate + H(+) [RHEA:13557]
